# Monobactam biosynthesis - Halobacillus mangrovi
KEGG pathway hmn00261
Organism: Halobacillus mangrovi (Prokaryotes > Bacteria > Bacilli > Halobacillus)
Genes are placed on KEGG's reference pathway by orthology. The organism may not use every step.
Class: Metabolism > Biosynthesis of other secondary metabolites

Reactions
- L-Aspartate => 4-Phospho-L-aspartate. ATP + L-Aspartate <=> ADP + 4-Phospho-L-aspartate (R00480, EC 2.7.2.4). Catalysed by aspartate kinase: HM131_07095, HM131_09795, HM131_11645.
- Sulfate => Adenylyl sulfate. ATP + Sulfate <=> Diphosphate + Adenylyl sulfate (R00529, EC 2.7.7.4). Catalysed by sulfate adenylyltransferase: HM131_11330.
- Pyruvate + L-Aspartate 4-semialdehyde => (2S,4S)-4-Hydroxy-2,3,4,5-tetrahydrodipicolinate. L-Aspartate 4-semialdehyde + Pyruvate <=> (2S,4S)-4-Hydroxy-2,3,4,5-tetrahydrodipicolinate + H2O (R10147, EC 4.3.3.7). Catalysed by 4-hydroxy-tetrahydrodipicolinate synthase: HM131_02270, HM131_11640, HM131_18355.
- (2S,4S)-4-Hydroxy-2,3,4,5-tetrahydrodipicolinate => 2,3,4,5-Tetrahydrodipicolinate. 2,3,4,5-Tetrahydrodipicolinate + NAD+ + H2O <=> (2S,4S)-4-Hydroxy-2,3,4,5-tetrahydrodipicolinate + NADH + H+ (R04198, EC 1.17.1.8). Catalysed by 4-hydroxy-tetrahydrodipicolinate reductase: HM131_10640.
- (2S,4S)-4-Hydroxy-2,3,4,5-tetrahydrodipicolinate => 2,3,4,5-Tetrahydrodipicolinate. 2,3,4,5-Tetrahydrodipicolinate + NADP+ + H2O <=> (2S,4S)-4-Hydroxy-2,3,4,5-tetrahydrodipicolinate + NADPH + H+ (R04199, EC 1.17.1.8). Catalysed by 4-hydroxy-tetrahydrodipicolinate reductase: HM131_10640.

Other genes on the map
- HM131_11650: aspartate-semialdehyde dehydrogenase [K00133; EC 1.2.1.11]
